Coenzyme metabolism > tetrahydrofolate metabolism > pterin biosynthesis > GTP-cyclohydrolase (GCH1)
Setaria viridis, MapMan bin assignment (PLAZA 5.0)

Identifier: 7.5.2.1
Parent bin: Coenzyme metabolism > tetrahydrofolate metabolism > pterin biosynthesis

Genes assigned to this bin (1):
- LOC117849733 (GTP cyclohydrolase 1)
